# RNA biosynthesis > transcriptional regulation > Homeobox  transcription factor superfamily > transcription factor (HD-ZIP III)

Organism: Oryza sativa Kitaake
Source: MapMan bin assignment (PLAZA 5.0)

Genes assigned to this bin (5):
OsKitaake01g071100, OsKitaake03g009000, OsKitaake03g267900, OsKitaake10g134100, OsKitaake12g209700

Identifier: 15.5.3.2
Parent bin: RNA biosynthesis > transcriptional regulation > Homeobox  transcription factor superfamily
